Isopentenyl diphosphate biosynthesis via mevalonate pathway in Umbelopsis vinacea

Class: Isoprenoid biosynthesis. Proteins placed by automatic annotation (unreviewed entries).

Sub-pathway: isopentenyl diphosphate from (R)-mevalonate
Step 1 of 3: mevalonate kinase (EC 2.7.1.36). Genes: INT44_006258 (A0A8H7PSE0)
  (R)-mevalonate + ATP = (R)-5-phosphomevalonate + ADP + H(+) [RHEA:17065]
Step 2 of 3: phosphomevalonate kinase (EC 2.7.4.2). Genes: INT44_001180 (A0A8H7Q9G1)
  (R)-5-phosphomevalonate + ATP = (R)-5-diphosphomevalonate + ADP [RHEA:16341]
Step 3 of 3: diphosphomevalonate decarboxylase (EC 4.1.1.33). Genes: INT44_000230 (A0A8H7PKK2)
  (R)-5-diphosphomevalonate + ATP = isopentenyl diphosphate + ADP + CO2 + phosphate [RHEA:23732]
